L-phenylalanine biosynthesis in Paracoccus litorisediminis

Class: Amino-acid biosynthesis. Proteins placed by automatic annotation (unreviewed entries).

Sub-pathway: phenylpyruvate from prephenate
Step 1 of 1: prephenate dehydratase (EC 4.2.1.51). Genes: GL300_24210 (A0A844HVF7)
  prephenate + H(+) = 3-phenylpyruvate + CO2 + H2O [RHEA:21648]
